XMP biosynthesis via de novo pathway in Rathayibacter toxicus

Class: Purine metabolism. Proteins placed by automatic annotation (unreviewed entries).

Sub-pathway: XMP from IMP
Step 1 of 1: IMP dehydrogenase (EC 1.1.1.205). Genes: guaB (VT73_04020, A0A0C5BBL4)
  IMP + NAD(+) + H2O = XMP + NADH + H(+) [RHEA:11708]
